Organism: Arachis ipaensis
Source: PlantRegMap
Method: promoter scan with the factor's binding motif, no further support

Genes with the motif in their promoter (310):
Araip.6C47W Araip.PAJ8C Araip.H4N9E Araip.J9GAV Araip.B3ACN Araip.P8LNH Araip.KTB5G Araip.2Y3RU Araip.F6TG6 Araip.13WAT Araip.3EG5Y Araip.QNB65 Araip.80YPT Araip.4K8B2 Araip.8I8HL Araip.94M4C Araip.C4NCH Araip.IEJ60 Araip.R3SMC Araip.07WIG Araip.T6ZPT Araip.VU0GQ Araip.6NG2X Araip.07S51 Araip.A8XG7
Araip.TLY67 Araip.IJ599 Araip.CW9ZN Araip.W425X Araip.HL5TY Araip.4SP4E Araip.RH7P8 Araip.26AQ8 Araip.885L0 Araip.SC4G7 Araip.C575Z Araip.A0SBA Araip.S87F1 Araip.RS8H0 Araip.L06SV Araip.UDY7U Araip.7W11Y Araip.H4ZD5 Araip.B8FRC Araip.37A6I Araip.TLY7C Araip.G6YUT Araip.S3G8G Araip.K30XV Araip.9P3KM
Araip.Q2L17 Araip.3N29E Araip.SEH8F Araip.87AI7 Araip.YA8KJ Araip.04EXC Araip.G0XKH Araip.MF3EM Araip.581L0 Araip.37UZX Araip.ETJ1F Araip.64GPS Araip.1F56R Araip.VE5TX Araip.2C1B8 Araip.ZJ28C Araip.27WHF Araip.Z1CT4 Araip.0KE6M Araip.B5SML Araip.V3YMP Araip.2R6Y0 Araip.90FLJ Araip.VFL82 Araip.RSF1H
Araip.V2KQZ Araip.XE5UF Araip.FTW55 Araip.NE6Z9 Araip.L5ZCC Araip.PWS7S Araip.5M5DL Araip.K4F61 Araip.NCI5S Araip.SRX3G Araip.49T7Y Araip.ZJH3Q Araip.N6NWC Araip.LIN7A Araip.WLM1B Araip.C7AJI Araip.W6TR0 Araip.A53VI Araip.RYF1B Araip.0417M Araip.6JY95 Araip.UGD56 Araip.8Y7PD Araip.WA4T8 Araip.JWP0N
Araip.20YCV Araip.ZND2G Araip.5C457 Araip.SXH9G Araip.5L3CH Araip.SED3F Araip.VD8CQ Araip.901YW Araip.Y5SE4 Araip.LXM1N Araip.9I2KK Araip.4BU2D Araip.7AV6U Araip.MJ04K Araip.EGS0W Araip.483VK Araip.99VR6 Araip.DT2WX Araip.US4V4 Araip.H75LX Araip.4569E Araip.B7N09 Araip.PE3Y1 Araip.8K98A Araip.4Y0Y0
Araip.AJ6D9 Araip.Z0RAA Araip.HMB3E Araip.99QSK Araip.6M3X4 Araip.GLG2U Araip.Y4HNU Araip.S9JRR Araip.YY272 Araip.XCT7U Araip.WY33Y Araip.7BY80 Araip.1YR9U Araip.VG20Q Araip.YX64B Araip.S6RBI Araip.5WL30 Araip.57HXG Araip.NA1S2 Araip.L2LE7 Araip.UP4N0 Araip.I4UYD Araip.IBG9Y Araip.LK7AJ Araip.09LNU
Araip.KQD1X Araip.57W92 Araip.9EJ6I Araip.S2TFD Araip.PYY2B Araip.21ZQM Araip.IG4Z9 Araip.QH4UR Araip.5PR25 Araip.GU4P9 Araip.4F0NU Araip.Q58LJ Araip.XQZ4I Araip.Z7CL1 Araip.9Y85X Araip.SFT4V Araip.T9K2Q Araip.7AV2D Araip.IJ9F5 Araip.CC90S Araip.80BVX Araip.ZKD39 Araip.L9E6C Araip.81MG0 Araip.I7KQL
Araip.LWL9U Araip.I7JKU Araip.J9UJ5 Araip.RY956 Araip.6L0JL Araip.R5IMV Araip.MES0X Araip.EI203 Araip.JL7Z8 Araip.A0QTQ Araip.26RHR Araip.YHW0K Araip.913KX Araip.31SSR Araip.J7XBC Araip.S6RNY Araip.9T1SD Araip.WA31I Araip.22V5U Araip.IT8N7 Araip.Y8SUJ Araip.H0738 Araip.J2LHI Araip.7R2NT Araip.YNW3R
Araip.D4X5C Araip.DY10M Araip.G04PM Araip.K9BRU Araip.5B0E3 Araip.1KF3B Araip.8XX1S Araip.X8HV9 Araip.36XSB Araip.75B5J Araip.I269H Araip.BP3PN Araip.GSU13 Araip.YC3W8 Araip.NNB7W Araip.XJP9J Araip.KFH68 Araip.D2SBD Araip.ZE08G Araip.HQW59 Araip.6G8ZI Araip.884YM Araip.RJJ5V Araip.61EW7 Araip.DB812
Araip.1J5FW Araip.D0W13 Araip.79M9T Araip.QP2H1 Araip.HIG4P Araip.9BQ78 Araip.V3KD6 Araip.99AN8 Araip.63HRP Araip.7FD9Q Araip.83MPY Araip.77C94 Araip.YH278 Araip.71J30 Araip.UWL1V Araip.JZ7FC Araip.DM6RF Araip.6L19K Araip.S7AP2 Araip.ID15H Araip.Q49T6 Araip.ZNB8V Araip.330I4 Araip.GWR7V Araip.T3MTJ
Araip.B18R1 Araip.UZ575 Araip.54LLW Araip.YRZ98 Araip.ZP5QD Araip.H9KMC Araip.KP816 Araip.Z2S9D Araip.J80SY Araip.I1AKK Araip.I5YGD Araip.M9NN0 Araip.FD68Z Araip.PK713 Araip.X8HUF Araip.3B8UB Araip.5EG7I Araip.8W8RT Araip.MJ99T Araip.TV0MF Araip.CJL0D Araip.1RB5V Araip.23W53 Araip.P0TWG Araip.Q2G2Y
Araip.LJ117 Araip.75ZGZ Araip.VG3MP Araip.BR2ZW Araip.P458B Araip.NH5RI Araip.MW584 Araip.V9RCS Araip.X4HGL Araip.PWF67 Araip.2BR22 Araip.W8403 Araip.YAY9J Araip.P35BF Araip.R3I3B Araip.S5VKB Araip.K6Y07 Araip.SR8J1 Araip.Y28CH Araip.641U7 Araip.QW1QM Araip.QSR4J Araip.XC6KS Araip.ILD3G Araip.R01MV
Araip.IN2BA Araip.C5TU0 Araip.ZIR7Z Araip.1YR52 Araip.ZD7NF Araip.CP85Q Araip.PUF1R Araip.TX6PT Araip.J5SXF Araip.JJ7LT

Regulon: Araip.JQQ8M targets
